Organism: Scleropages formosus. Proteins placed by automatic annotation (unreviewed entries).

Sub-pathway: (S)-allantoin from urate
Step 1 of 3: factor independent urate hydroxylase (EC 1.7.3.3). Genes: uox (A0A8C9V7U7)
  urate + O2 + H2O = 5-hydroxyisourate + H2O2 [RHEA:21368]
Step 3 of 3: 2-oxo-4-hydroxy-4-carboxy-5-ureidoimidazoline decarboxylase (EC 4.1.1.97). Genes: ENSSFOG00015015860.2 (A0A0P7WNR6)
  5-hydroxy-2-oxo-4-ureido-2,5-dihydro-1H-imidazole-5-carboxylate + H(+) = (S)-allantoin + CO2 [RHEA:26301]

Pathway: urate degradation (purine metabolism) in Scleropages formosus.
